Pathway: Bacterial chemotaxis - Brevibacillus sp. 7WMA2
KEGG pathway brw02030
Organism: Brevibacillus sp. 7WMA2 (Prokaryotes > Bacteria > Bacilli > Brevibacillus)
The steps and any description are KEGG's general ones. This genome's genes are matched to them by orthology.
Class: Cellular Processes > Cell motility

Chemotaxis is the process by which cells sense chemical gradients in their environment and then move towards more favorable conditions. In chemotaxis, events at the receptors control autophosphorylation of the CheA histidine kinase, and the phosphohistidine is the substrate for the response regulator CheY, which catalyzes the transfer of the phosphoryl group to a conserved aspartate. The resulting CheY-P can interact with the switch mechanism in the motor. This interaction causes a change in behavior, such as in direction or speed of rotation of flagella.

Interactions and regulation (reference wiring, genes placed by orthology):
  GOP56_08530 [cheA]/GOP56_15360 [cheA] activates GOP56_08580 [cheY] and GOP56_08535 [cheB]/GOP56_19835 [cheBR] by phosphorylation.
  GOP56_08535 [cheB]/GOP56_19835 [cheBR] activates and inhibits GOP56_00915 [mcp] group (GOP56_00915 [mcp], GOP56_01595 [mcp], GOP56_01870 [mcp], GOP56_10780 [mcp], GOP56_11425 [mcp], GOP56_15275 [mcp], GOP56_15505 [mcp], GOP56_15580 [mcp], GOP56_18535 [mcp], GOP56_18795 [mcp], GOP56_20820 [mcp], GOP56_20830 [mcp], GOP56_22460 [mcp]) by demethylation.
  GOP56_00915 [mcp] group activates the complex of GOP56_08525 [cheW]/GOP56_11515 [cheW] + GOP56_08530 [cheA]/GOP56_15360 [cheA].
  GOP56_08580 [cheY] acts indirectly on the complex of fliY + fliM + fliG.
  GOP56_08580 [cheY] dissociates from GOP56_08520 [cheC].
  GOP56_08520 [cheC] binds GOP56_08515 [cheD].
  GOP56_08515 [cheD] activates GOP56_00915 [mcp] group.
  The complex of fliY + fliM + fliG acts indirectly on the complex of motA/GOP56_14400 [motA] + motB/GOP56_14395 [motB].
  GOP56_02455 [cheR]/GOP56_15355 [cheR]/GOP56_19835 [cheBR] activates and inhibits GOP56_00915 [mcp] group by methylation.
  GOP56_10785 [cheX] inhibits GOP56_08580 [cheY] by dephosphorylation.
  fliY inhibits GOP56_08580 [cheY] by dephosphorylation.
  D-Ribose activates rbsB.

Genes:
  GOP56_00915: methyl-accepting chemotaxis protein [K03406]
  GOP56_01595: HAMP domain-containing protein [K03406]
  GOP56_01870: methyl-accepting chemotaxis protein [K03406]
  GOP56_10780: HAMP domain-containing protein [K03406]
  GOP56_11425: HAMP domain-containing protein [K03406]
  GOP56_15275: HAMP domain-containing protein [K03406]
  GOP56_15505: methyl-accepting chemotaxis protein [K03406]
  GOP56_15580: methyl-accepting chemotaxis protein [K03406]
  GOP56_18535: chemotaxis protein [K03406]
  GOP56_18795: methyl-accepting chemotaxis protein [K03406]
  GOP56_20820: chemotaxis protein [K03406]
  GOP56_20830: methyl-accepting chemotaxis protein [K03406]
  GOP56_22460: methyl-accepting chemotaxis protein [K03406]
  rbsB (GOP56_12805): ribose ABC transporter substrate-binding protein RbsB [K10439]
  GOP56_08530: chemotaxis protein CheA [K03407; EC 2.7.13.3]
  GOP56_15360: response regulator [K03407; EC 2.7.13.3]
  GOP56_08525: chemotaxis protein CheW [K03408]
  GOP56_11515: purine-binding chemotaxis protein CheW [K03408]
  GOP56_08580: response regulator [K03413]
  GOP56_08520: chemotaxis protein CheC [K03410]
  GOP56_10785: hypothetical protein [K03409]
  GOP56_08535: chemotaxis response regulator protein-glutamate methylesterase [K03412; EC 3.1.1.61, 3.5.1.44]
  GOP56_19835: PAS domain S-box protein [K13924; EC 2.1.1.80, 3.1.1.61]
  GOP56_08515: chemotaxis protein CheD [K03411; EC 3.5.1.44]
  GOP56_02455: protein-glutamate O-methyltransferase CheR [K00575; EC 2.1.1.80]
  GOP56_15355: protein-glutamate O-methyltransferase CheR [K00575; EC 2.1.1.80]
  fliG (GOP56_08640): flagellar motor switch protein FliG [K02410]
  fliM (GOP56_08590): flagellar motor switch protein FliM [K02416]
  fliY (GOP56_08585): flagellar motor switch phosphatase FliY [K02417]
  GOP56_14400: chemotaxis protein [K02556]
  motA (GOP56_19155): flagellar motor stator protein MotA [K02556]
  GOP56_14395: OmpA family protein [K02557]
  motB (GOP56_19160): flagellar motor protein MotB [K02557]
